EMBL GEMs Melioribacter roseus P3M 2: genome-scale metabolic model of Melioribacter roseus P3M 2
Built automatically with CarveMe from the RefSeq genome (Machado et al. 2018, PMID 30192979).

The model has 1513 reactions, 1103 metabolites and 670 genes. Metabolites by compartment: cytosol 802, periplasm 159, extracellular space 142.
The model file names no subsystems; reactions are grouped by the subsystem or pathway that their identifiers have in BiGG, VMH, KEGG or MetaCyc, so a group may be only a fragment of its pathway.

Subsystems (reactions, genes):
- Exchange and demand reactions: 143, 0
- Glycerophospholipid metabolism: 135, 16
- Cofactor and Prosthetic Group Biosynthesis: 109, 94
- Cell Envelope Biosynthesis: 99, 38
- Nucleotide Salvage Pathway: 90, 47
- Transport, Inner Membrane: 88, 28
- Alternate Carbon Metabolism: 87, 68
- Transport, Outer Membrane Porin: 59, 3
- Lipopolysaccharide Biosynthesis / Recycling: 56, 23
- Membrane Lipid Metabolism: 51, 19
- Transport: 47, 28
- Arginine and proline metabolism: 31, 28
- Murein Recycling: 28, 15
- Transport, extracellular: 27, 14
- Inorganic Ion Transport and Metabolism: 26, 17
- Purine and Pyrimidine Biosynthesis: 22, 22
- Tyrosine, Tryptophan, and Phenylalanine Metabolism: 21, 25
- Methionine Metabolism: 18, 13
- Glycolysis / Gluconeogenesis: 18, 25
- Transport, Outer Membrane: 15, 5
- Valine, leucine, and isoleucine metabolism: 15, 11
- Reactions with no subsystem: 14, 9
- Histidine metabolism: 14, 14
- Cysteine Metabolism: 13, 20
- Amino acids and related molecules: 13, 8
- Pentose phosphate pathway: 13, 12
- Folate Metabolism: 11, 9
- Murein Biosynthesis: 11, 5
- Pyruvate metabolism: 9, 7
- Glycine and Serine Metabolism: 9, 10
- Amino Acid Metabolism: 8, 4
- Citric Acid Cycle: 8, 10
- Energy Metabolism: 8, 16
- Oxidative Phosphorylation: 8, 13
- Alanine and Aspartate Metabolism: 6, 8
- Lysine metabolism: 6, 6
- Threonine and Lysine Metabolism: 6, 6
- Central Metabolism: 6, 9
- Mannan Metabolism: 6, 2
- Xylan Metabolism: 6, 4
- NAD Metabolism: 6, 4
- Aromatic Compounds Degradation, B Ketoadipate pathway: 5, 1
- 4 hydroxyphenylacetate catabolism: 5, 1
- Pyrimidine metabolism: 5, 5
- Fatty acid activation: 5, 2
- Glutamate metabolism: 5, 6
- Anaplerotic Reactions: 5, 6
- Lipids: 4, 5
- Lysine biosynthesis: 4, 2
- Nucleotide Metabolism: 4, 4
- TCA cycle: 4, 4
- Methylglyoxal Metabolism: 4, 3
- Nitrogen metabolism: 4, 2
- Vitamins and Cofactor Biosynthesis: 4, 4
- Fructose and mannose metabolism: 4, 2
- Fatty Acid Degradation: 3, 4
- Sulfur metabolism: 3, 3
- Folate biosynthesis: 3, 3
- Nucleotides and nucleic acids: 3, 5
- Valine, leucine and isoleucine degradation: 3, 1
- Galactose metabolism: 3, 2
- Glyoxylate and dicarboxylate metabolism: 3, 2
- Carbohydrates and related molecules: 3, 1
- Fatty acid synthesis: 3, 2
- Starch and sucrose metabolism: 2, 3
- Riboflavin metabolism: 2, 3
- Terpenoid backbone biosynthesis: 2, 1
- Glucan Metabolism: 2, 3
- Tyrosine metabolism: 2, 1
- Laminarine Metabolism: 2, 3
- Biomass and maintenance functions: 2, 3
- Gluconeogenesis: 2, 1
- Fatty Acid Metabolism: 2, 0
- Aromatic Compound degradation: 2, 1
- Glycine, serine, alanine, and threonine metabolism: 2, 2
- Ubiquinone and other terpenoid-quinone biosynthesis: 1, 1
- Benzoate degradation: 1, 1
- Pyruvate Met: 1, 1
- Nucleotides: 1, 1
- IMP Biosynthesis: 1, 2
- Glycerolipid metabolism: 1, 2
- Alternate Carbon and Nitrogen source, Amines and Polyamines Metabolism: 1, 0
- Cellulose Metabolism: 1, 1
- Other Amino Acid Metabolism: 1, 1
- Glycine, serine and threonine metabolism: 1, 1
- Purine metabolism: 1, 1
- Wood Ljungadhl Pathway: 1, 1
- Metal Respiration: 1, 1
- Respiratory chain: 1, 2
- Glyoxylate Metabolism: 1, 1
- Glutathione metabolism: 1, 1
- Butanoate metabolism: 1, 0
- Citrate cycle (TCA cycle): 1, 1
- Fatty acid elongation: 1, 2
- Polyprenyl Metabolism: 1, 0
- Inositol phosphate metabolism: 1, 1
- 1 2 Propanediol Catabolism: 1, 1
- Inositol Metabolism: 1, 0
- Other: 1, 0
- Propanoate metabolism: 1, 2
- Respiration: 1, 1
- Redox Metabolism: 1, 1
- Starch metabolism: 1, 1
- Pentose and glucuronate interconversions: 1, 1
- Secondary transporters: 1, 1
- Glycogen and sucrose metabolism: 1, 1
- Sulfur Cysteine and methionine metabolism: 1, 0
- Lipopolysaccharide biosynthesis: 1, 1
- Cofactor and Prosthetic Group Metabolism: 1, 3
- Aminosugar metabolism: 1, 1
- UREA CYCLE: 1, 0

Biomass reaction Biomass reaction: 0.000215957 10-Formyltetrahydrofolate + 0.497466 L-Alanine + 0.000215957 S-Adenosyl-L-methionine + 0.286451 L-Arginine + 0.233442 L-Asparagine + 0.233442 L-Aspartate + 52.4155 ATP + 0.00504062 Calcium + 0.00504062 Chloride + 0.000557809 Coenzyme A + 9.68419e-05 Co2+ + 0.129292 CTP + 0.000686609 Cu2+ + 0.0886878 L-Cysteine + 0.0253397 DATP + 0.0261638 DCTP + 0.0261638 DGTP + 0.0253397 DTTP + 0.000215957 Flavin adenine dinucleotide oxidized + 0.00650293 Fe2+ + 0.00756142 Fe3+ + 0.254849 L-Glutamine + 0.254849 L-Glutamate + 0.59329 Glycine + 0.208303 GTP + 47.0666 H2O + 0.0917461 L-Histidine + 0.281354 L-Isoleucine + 0.189029 Potassium + 0.436303 L-Leucine + 0.332324 L-Lysine + 0.148832 L-Methionine + 0.00840103 Magnesium + 0.000215957 5,10-Methylenetetrahydrofolate + 0.000669178 Mn2+ + 9.68419e-05 Menaquinol 8 + 0.00177318 Nicotinamide adenine dinucleotide + 0.000432883 Nicotinamide adenine dinucleotide phosphate + 0.179414 L-Phenylalanine + 0.214074 L-Proline + 0.000215957 Pyridoxal 5'-phosphate + 0.000215957 Riboflavin + 0.208977 L-Serine + 0.004201 Sulfate + 0.000215957 5,6,7,8-Tetrahydrofolate + 0.000215957 Thiamine diphosphate + 0.245675 L-Threonine + 0.0550478 L-Tryptophan + 0.133541 L-Tyrosine + 0.0968419 Undecaprenyl-diphospho-N-acetylmuramoyl-(N-acetylglucosamine)-L-ala-D-glu-meso-2,6-diaminopimeloyl-D-ala-D-ala + 0.139553 UTP + 0.409798 L-Valine + 0.000330231 Zinc => 52.2462 ADP + 52.2462 H+ + 52.242 Phosphate + 0.749462 Diphosphate